IMP biosynthesis via salvage pathway in Nocardioides currus

Class: Purine metabolism. Proteins placed by automatic annotation (unreviewed entries).

Sub-pathway: IMP from hypoxanthine
Step 1 of 1: hypoxanthine phosphoribosyltransferase (EC 2.4.2.8). Genes: hpt (C7S10_03255, A0A2R7Z3P7)
  GMP + diphosphate = guanine + 5-phospho-alpha-D-ribose 1-diphosphate [RHEA:25424]
  IMP + diphosphate = hypoxanthine + 5-phospho-alpha-D-ribose 1-diphosphate [RHEA:17973]
